A KEGG organism pathway
Organism: Hirundo rustica (Barn swallow) (Eukaryotes > Animals > Birds > Passeriformes)
The steps and any description are KEGG's general ones. This genome's genes are matched to them by orthology.

Reaction sequence 1:
1) Pantothenate => D-4'-Phosphopantothenate. ATP + Pantothenate <=> ADP + D-4'-Phosphopantothenate (R03018, EC 2.7.1.33). Catalysed by type II pantothenate kinase: PANK2 (120753052), PANK1 (120755630), PANK3 (120759059).
2) D-4'-Phosphopantothenate => (R)-4'-Phosphopantothenoyl-L-cysteine. ATP + D-4'-Phosphopantothenate + L-Cysteine <=> AMP + Diphosphate + (R)-4'-Phosphopantothenoyl-L-cysteine (R04230, EC 6.3.2.51). Catalysed by phosphopantothenate---cysteine ligase (ATP): PPCS (120762197).
3) (R)-4'-Phosphopantothenoyl-L-cysteine => Pantetheine 4'-phosphate. (R)-4'-Phosphopantothenoyl-L-cysteine <=> Pantetheine 4'-phosphate + CO2 (R03269, EC 4.1.1.36). Catalysed by phosphopantothenoylcysteine decarboxylase: PPCDC (120758989).
4) Pantetheine 4'-phosphate <=> Dephospho-CoA. ATP + Pantetheine 4'-phosphate <=> Diphosphate + Dephospho-CoA (R03035, EC 2.7.7.3). Catalysed by phosphopantetheine adenylyltransferase / dephospho-CoA kinase: COASY (120763630).
5) Dephospho-CoA => CoA. ATP + Dephospho-CoA <=> ADP + CoA (R00130, EC 2.7.1.24). Catalysed by phosphopantetheine adenylyltransferase / dephospho-CoA kinase: COASY.

Reaction sequence 2:
1) Uracil <=> 5,6-Dihydrouracil. 5,6-Dihydrouracil + NADP+ <=> Uracil + NADPH + H+ (R00978, EC 1.3.1.2). Catalysed by dihydropyrimidine dehydrogenase (NADP+): DPYD (120756718).
2) 5,6-Dihydrouracil => 3-Ureidopropionate. 5,6-Dihydrouracil + H2O <=> 3-Ureidopropionate (R02269, EC 3.5.2.2). Catalysed by dihydropyrimidinase: DPYS (120752596).
3) 3-Ureidopropionate => beta-Alanine. 3-Ureidopropionate + H2O <=> beta-Alanine + CO2 + Ammonia (R00905, EC 3.5.1.6). Catalysed by beta-ureidopropionase: UPB1 (120760461).
4) New starting compound: Thymine => (R)-5,6-Dihydrothymine. (R)-5,6-Dihydrothymine + NADP+ <=> Thymine + NADPH + H+ (R01415, EC 1.3.1.2). Catalysed by dihydropyrimidine dehydrogenase (NADP+): DPYD.
5) (R)-5,6-Dihydrothymine => (R)-3-Ureidoisobutyrate. (R)-5,6-Dihydrothymine + H2O <=> (R)-3-Ureidoisobutyrate (R03055, EC 3.5.2.2). Catalysed by dihydropyrimidinase: DPYS.
6) (R)-3-Ureidoisobutyrate => (R)-3-Amino-2-methylpropanoate. (R)-3-Ureidoisobutyrate + H2O <=> (R)-3-Amino-2-methylpropanoate + CO2 + Ammonia (R04666, EC 3.5.1.6). Catalysed by beta-ureidopropionase: UPB1.

Further reactions:
- L-Valine <=> 3-Methyl-2-oxobutanoic acid. L-Valine + 2-Oxoglutarate <=> 3-Methyl-2-oxobutanoic acid + L-Glutamate (R01214, EC 2.6.1.42). Catalysed by branched-chain amino acid aminotransferase: 120747718, BCAT1 (120751410).
- L-Aspartate => beta-Alanine. L-Aspartate <=> beta-Alanine + CO2 (R00489, EC 4.1.1.11). Catalysed by sulfinoalanine decarboxylase / aspartate 1-decarboxylase: GADL1 (120761641), CSAD (120764686).
- 3-Aminopropanal => beta-Alanine. 3-Aminopropanal + NAD+ + H2O <=> beta-Alanine + NADH + H+ (R00904, EC 1.2.1.3). Catalysed by aldehyde dehydrogenase (NAD+): 120747722, ALDH16A1 (120747732), ALDH2 (120760458), 120761267, 120761366.
- Pantetheine 4'-phosphate <=> Dephospho-CoA. Dephospho-CoA + H2O <=> Pantetheine 4'-phosphate + AMP (R03036, EC 3.6.1.9). Catalysed by ectonucleotide pyrophosphatase/phosphodiesterase family member 1/3: 120751062, ENPP3 (120751063).
- CoA + Apo-[acyl-carrier protein] => Acyl-carrier protein + Adenosine 3',5'-bisphosphate. CoA + Apo-[acyl-carrier protein] <=> Adenosine 3',5'-bisphosphate + Acyl-carrier protein (R01625, EC 2.7.8.-). Catalysed by 4'-phosphopantetheinyl transferase: AASDHPPT (120749533).
- Pantetheine => Pantetheine 4'-phosphate. ATP + Pantetheine <=> ADP + Pantetheine 4'-phosphate (R02971, EC 2.7.1.33). Catalysed by type II pantothenate kinase: PANK2, PANK1, PANK3.
- N-((R)-Pantothenoyl)-L-cysteine => (R)-4'-Phosphopantothenoyl-L-cysteine. ATP + N-((R)-Pantothenoyl)-L-cysteine <=> ADP + (R)-4'-Phosphopantothenoyl-L-cysteine (R04391, EC 2.7.1.33). Catalysed by type II pantothenate kinase: PANK2, PANK1, PANK3.

The pathway described above: Pantothenate and CoA biosynthesis - Hirundo rustica (Barn swallow)
KEGG pathway hrt00770
Class: Metabolism > Metabolism of cofactors and vitamins

Modules complete in this genome:
- Pyrimidine degradation, uracil => beta-alanine, thymine => 3-aminoisobutanoate (M00046)
- Coenzyme A biosynthesis, pantothenate => CoA (M00120)
